Cell cycle

Organism: Medicago truncatula
Source: Plant Reactome R-MTR-9640670; GO: cell cycle (GO:0007049)

Inferred computationally, by protein orthology, from the curated rice pathway; names of forms and residue numbers follow that pathway's proteins.

Parent pathway: Cellular processes
Child pathways:
- Mitosis

Members (sub-pathways included) (74): LOC11405645, LOC11406761, LOC11407050, LOC11407765, LOC11408397, LOC11409018, LOC11409205, LOC11410002, LOC11410741, LOC11410926, LOC11412823, LOC11412949, LOC11413210, LOC11413988, LOC11414029, LOC11414806, LOC11415666, LOC11420445, LOC11420885, LOC11426931, LOC11427223, LOC11429529, LOC11430275, LOC11430699, LOC11431822, LOC11433064, LOC11434068, LOC11439551, LOC11440570, LOC11441066, LOC11443522, LOC11446020, LOC11446144, LOC11446346, LOC25481878, LOC25482443, LOC25483403, LOC25485430, LOC25485446, LOC25485573, LOC25485575, LOC25486353, LOC25486583, LOC25488187, LOC25489030, LOC25489857, LOC25490757, LOC25490848, LOC25492173, LOC25492370, LOC25492895, LOC25492896, LOC25493338, LOC25493349, LOC25493493, LOC25493662, LOC25493890, LOC25493974, LOC25495823, LOC25496775, LOC25497284, LOC25497860, LOC25498086, LOC25498263, LOC25501880, LOC25502211, gene31595, gene37123, gene39465, gene40400, gene42625, gene42627, gene43763, gene47366